One subsystem of EMBL GEMs Caldalkalibacillus thermarum TA2 A1, a genome-scale metabolic model of Caldalkalibacillus thermarum TA2 A1: 105 reactions and 94 genes.
The model file names no subsystems; reactions are grouped by the subsystem or pathway that their identifiers have in BiGG, VMH, KEGG or MetaCyc, so a group may be only a fragment of its pathway.

1. 4-amino-4-deoxychorismate synthase, EC 2.6.1.85
   Chorismate + L-Glutamine → 4-amino-4-deoxychorismate + L-Glutamate  (cytosol)
   Genes: WP_007502181.1 and WP_083813791.1

2. 4-aminobenzoate synthase, EC 4.1.3.38
   4-amino-4-deoxychorismate → 4-Aminobenzoate + H+ + Pyruvate  (cytosol)
   Genes: WP_007504869.1 or WP_083813790.1

3. 1-deoxy-D-xylulose 5-phosphate synthase, EC 2.2.1.7
   Glyceraldehyde 3-phosphate + H+ + Pyruvate → CO2 + 1-deoxy-D-xylulose 5-phosphate  (cytosol)

4. 1-deoxy-D-xylulose reductoisomerase, EC 1.1.1.267
   1-deoxy-D-xylulose 5-phosphate + H+ + NADPH → 2-C-methyl-D-erythritol 4-phosphate + NADP+  (cytosol)
   Genes: WP_007503186.1

5. 2-C-methyl-D-erythritol 4-phosphate cytidylyltransferase, EC 2.7.7.60
   2-C-methyl-D-erythritol 4-phosphate + CTP + H+ → 4-(cytidine 5'-diphospho)-2-C-methyl-D-erythritol + Diphosphate  (cytosol)
   Genes: WP_007502771.1

6. 4-(cytidine 5'-diphospho)-2-C-methyl-D-erythritol kinase, EC 2.7.1.148
   4-(cytidine 5'-diphospho)-2-C-methyl-D-erythritol + ATP → 2-phospho-4-(cytidine 5'-diphospho)-2-C-methyl-D-erythritol + ADP + H+  (cytosol)
   Genes: WP_007506039.1

7. 2-C-methyl-D-erythritol 2,4-cyclodiphosphate synthase, EC 4.6.1.12
   2-phospho-4-(cytidine 5'-diphospho)-2-C-methyl-D-erythritol → 2-C-methyl-D-erythritol 2,4-cyclodiphosphate + CMP  (cytosol)
   Genes: WP_007502773.1

8. 2C-methyl-D-erythritol 2,4 cyclodiphosphate dehydratase
   2-C-methyl-D-erythritol 2,4-cyclodiphosphate + NADH → 1-hydroxy-2-methyl-2-(E)-butenyl 4-diphosphate + H2O + NAD+  (cytosol)
   Genes: WP_007505570.1

9. 1-hydroxy-2-methyl-2-(E)-butenyl 4-diphosphate reductase (dmpp), EC 1.17.1.2
   H+ + 1-hydroxy-2-methyl-2-(E)-butenyl 4-diphosphate + NADH → Dimethylallyl diphosphate + H2O + NAD+  (cytosol)
   Genes: WP_007503377.1 or WP_007503734.1

10. Dimethylallyltranstransferase, EC 2.5.1.1
   Dimethylallyl diphosphate + Isopentenyl diphosphate → Geranyl diphosphate + Diphosphate  (cytosol)

11. Geranyltranstransferase, EC 2.5.1.10
   Geranyl diphosphate + Isopentenyl diphosphate → Farnesyl diphosphate + Diphosphate  (cytosol)

12. Octaprenyl pyrophosphate synthase, EC 2.5.1.90
   Farnesyl diphosphate + 5 Isopentenyl diphosphate → All-trans-Octaprenyl diphosphate + 5 Diphosphate  (cytosol)

13. 1,4-dihydroxy-2-naphthoate octaprenyltransferase
   1,4-Dihydroxy-2-naphthoate + All-trans-Octaprenyl diphosphate → 2-Demethylmenaquinone 8 + CO2 + H+ + Diphosphate  (cytosol)

14. S-adenosylmethione:2-demethylmenaquinone methyltransferase
   2-Demethylmenaquinone 8 + S-Adenosyl-L-methionine → S-Adenosyl-L-homocysteine + H+ + Menaquinone 8  (cytosol)
   Genes: WP_007505449.1 or WP_042686049.1

15. L-aspartate oxidase
   L-Aspartate + Menaquinone 8 → H+ + Iminoaspartate + Menaquinol 8  (cytosol)
   Genes: WP_007503616.1

16. Quinolinate synthase, EC 2.5.1.72
   Dihydroxyacetone phosphate + Iminoaspartate → 2 H2O + Phosphate + Quinolinate  (cytosol)
   Genes: WP_007503619.1

17. Nicotinate-nucleotide diphosphorylase (carboxylating), EC 2.4.2.19
   2 H+ + 5-Phospho-alpha-D-ribose 1-diphosphate + Quinolinate → CO2 + Nicotinate D-ribonucleotide + Diphosphate  (cytosol)
   Genes: WP_007503617.1

18. 1-hydroxy-2-methyl-2-(E)-butenyl 4-diphosphate reductase (ipdp), EC 1.17.1.2
   H+ + 1-hydroxy-2-methyl-2-(E)-butenyl 4-diphosphate + NADH → H2O + Isopentenyl diphosphate + NAD+  (cytosol)
   Genes: WP_007503377.1 or WP_007503734.1

19. Pyridoxine 5'-phosphate synthase
   1-deoxy-D-xylulose 5-phosphate + NAD+ + O-Phospho-4-hydroxy-L-threonine → CO2 + H+ + 2 H2O + NADH + Pyridoxine 5'-phosphate + Phosphate  (cytosol)
   Genes: WP_007504582.1

20. Pyridoxine 5'-phosphate oxidase, EC 1.4.3.5
   O2 + Pyridoxine 5'-phosphate → Hydrogen peroxide + Pyridoxal 5'-phosphate  (cytosol)
   Genes: WP_007502684.1

21. D-alanine transaminase
   D-Alanine + Pyridoxal 5'-phosphate → Pyridoxamine 5'-phosphate + Pyruvate  (cytosol)

22. Hypothetical enyme, EC 3.1.3.74
   H2O + Pyridoxamine 5'-phosphate → Phosphate + Pyridoxamine  (cytosol)
   Genes: WP_007504408.1

23. Pyridoxamine kinase, EC 2.7.1.35
   ATP + Pyridoxamine → ADP + H+ + Pyridoxamine 5'-phosphate  (cytosol)

24. Pyridoxamine 5'-phosphate oxidase, EC 1.4.3.5
   H2O + O2 + Pyridoxamine 5'-phosphate → Hydrogen peroxide + Ammonium + Pyridoxal 5'-phosphate  (cytosol)
   Genes: WP_007502684.1

25. Pyridoxal 5-phosphate phosphatase, EC 3.1.3.74
   H2O + Pyridoxal 5'-phosphate → Phosphate + Pyridoxal  (cytosol)
   Genes: WP_007504408.1 or WP_007505693.1

26. Pyridoxal kinase, EC 2.7.1.35
   ATP + Pyridoxal → ADP + H+ + Pyridoxal 5'-phosphate  (cytosol)

27. Pyridoxine 5-phosphate phosphatase, EC 3.1.3.74
   H2O + Pyridoxine 5'-phosphate → Phosphate + Pyridoxine  (cytosol)
   Genes: WP_007504408.1 or WP_007505693.1

28. Pyridoxine kinase, EC 2.7.1.35
   ATP + Pyridoxine → ADP + H+ + Pyridoxine 5'-phosphate  (cytosol)

29. Thiazole phosphate synthesis
   ATP + L-Cysteine + 1-deoxy-D-xylulose 5-phosphate + L-Tyrosine → 4-Methyl-5-(2-phosphoethyl)-thiazole + L-Alanine + AMP + CO2 + H+ + H2O + Diphosphate + 4-Hydroxy-benzyl alcohol  (cytosol)
   Genes: WP_007506221.1 or WP_007506223.1 or (WP_007506258.1 and WP_042684923.1)

30. Thiamine-phosphate diphosphorylase, EC 2.5.1.3
   2-Methyl-4-amino-5-hydroxymethylpyrimidine diphosphate + 4-Methyl-5-(2-phosphoethyl)-thiazole + H+ → Diphosphate + Thiamin monophosphate  (cytosol)
   Genes: WP_007506225.1 or WP_042686125.1

31. Thiamine-phosphate kinase, EC 2.7.4.16
   ATP + Thiamin monophosphate → ADP + Thiamine diphosphate  (cytosol)
   Genes: WP_083813869.1

32. Thiamin pyrophosphatase, EC 3.6.1.15
   H2O + Thiamine diphosphate → H+ + Phosphate + Thiamin monophosphate  (cytosol)
   Genes: WP_007505110.1

33. Acidphosphatase, EC 3.1.3.2
   2 H2O + Thiamine diphosphate → H+ + 2 Phosphate + Thiamin  (cytosol)

34. Dihydrofolate synthase, EC 6.3.2.17
   ATP + Dihydropteroate + L-Glutamate → ADP + 7,8-Dihydrofolate + H+ + Phosphate  (cytosol)
   Genes: WP_007506306.1

35. Dihydrofolate reductase, EC 1.5.1.3
   7,8-Dihydrofolate + H+ + NADPH ⇌ NADP+ + 5,6,7,8-Tetrahydrofolate  (cytosol)

36. Glutamyl-tRNA synthetase, EC 6.1.1.24
   ATP + L-Glutamate + TRNA (Glu) → AMP + L-Glutamyl-tRNA(Glu) + Diphosphate  (cytosol)
   Genes: WP_007502775.1

37. Glutamyl-tRNA reductase, EC 1.2.1.70
   L-Glutamyl-tRNA(Glu) + H+ + NADPH → L-Glutamate 1-semialdehyde + NADP+ + TRNA (Glu)  (cytosol)
   Genes: WP_007506291.1

38. Glutamate-1-semialdehyde aminotransferase, EC 5.4.3.8
   L-Glutamate 1-semialdehyde ⇌ 5-Amino-4-oxopentanoate  (cytosol)
   Genes: WP_007502559.1 or WP_007505670.1 or WP_007506298.1

39. Porphobilinogen synthase, EC 4.2.1.24
   2 5-Amino-4-oxopentanoate → H+ + 2 H2O + Porphobilinogen  (cytosol)
   Genes: WP_007506296.1

40. Hydroxymethylbilane synthase, EC 4.3.1.8
   H2O + 4 Porphobilinogen → Hydroxymethylbilane + 4 Ammonium  (cytosol)
   Genes: WP_007506293.1

41. Uroporphyrinogen-III synthase, EC 4.2.1.75
   Hydroxymethylbilane → H2O + Uroporphyrinogen III  (cytosol)
   Genes: WP_007504788.1

42. Uroporphyrinogen methyltransferase, EC 2.1.1.107
   2 S-Adenosyl-L-methionine + Uroporphyrinogen III → 2 S-Adenosyl-L-homocysteine + Dihydrosirohydrochlorin + H+  (cytosol)
   Genes: WP_007504788.1

43. Sirohydrochlorin dehydrogenase (NAD), EC 1.3.1.76
   Dihydrosirohydrochlorin + NAD+ → H+ + NADH + Sirohydrochlorin  (cytosol)
   Genes: WP_007504788.1 or WP_007506456.1

44. Sirohydrochlorin ferrochelatase, EC 4.99.1.4
   Fe2+ + Sirohydrochlorin → 3 H+ + Siroheme  (cytosol)
   Genes: WP_007504788.1 or WP_007506456.1

45. Uroporphyrinogen decarboxylase (uroporphyrinogen III), EC 4.1.1.37
   4 H+ + Uroporphyrinogen III → 4 CO2 + Coproporphyrinogen III  (cytosol)
   Genes: WP_007506483.1

46. Coproporphyrinogen oxidase (O2 required), EC 1.3.3.3
   Coproporphyrinogen III + 2 H+ + O2 → 2 CO2 + 2 H2O + Protoporphyrinogen IX  (cytosol)
   Genes: WP_007505534.1 or WP_007505948.1

47. Protoporphyrinogen oxidase (aerobic), EC 1.3.3.4
   1.5 O2 + Protoporphyrinogen IX → 3 H2O + Protoporphyrin  (cytosol)
   Genes: WP_007506165.1 or WP_007506485.1

48. Ferrochelatase, EC 4.99.1.1
   Fe2+ + Protoporphyrin → 2 H+ + Protoheme  (cytosol)
   Genes: WP_007506484.1

49. O-Phospho-4-hydroxy-L-threonine:2-oxoglutarate aminotransferase, EC 2.6.1.52
   L-Glutamate + 2-Oxo-3-hydroxy-4-phosphobutanoate ⇌ 2-Oxoglutarate + O-Phospho-4-hydroxy-L-threonine  (cytosol)

50. Aspartate 1-decarboxylase, EC 4.1.1.15
   L-Aspartate + H+ → Beta-Alanine + CO2  (cytosol)
   Genes: WP_007505587.1

51. Pantothenate synthase, EC 6.3.2.1
   Beta-Alanine + ATP + (R)-Pantoate → AMP + H+ + (R)-Pantothenate + Diphosphate  (cytosol)
   Genes: WP_007505588.1

52. Pantothenate kinase, EC 2.7.1.33
   ATP + (R)-Pantothenate → D-4'-Phosphopantothenate + ADP + H+  (cytosol)
   Genes: WP_007506068.1

53. L-aspartate oxidase
   L-Aspartate + Ubiquinone-8 → H+ + Iminoaspartate + Ubiquinol-8  (cytosol)
   Genes: WP_007503616.1

54. L-aspartate oxidase, EC 1.5.99
   L-Aspartate + Fumarate → H+ + Iminoaspartate + Succinate  (cytosol)
   Genes: WP_007503616.1

55. L-aspartate oxidase, EC 1.4.3.16
   L-Aspartate + O2 → H+ + Hydrogen peroxide + Iminoaspartate  (cytosol)
   Genes: WP_007503616.1

56. Biotin synthase, EC 2.8.1.6
   Dethiobiotin + 2 Sulfur ⇌ Biotin + Hydrogen sulfide  (cytosol)

57. Cyclic pyranopterin monophosphate synthase, EC 4.1.99.18
   GTP + H2O → Cyclic pyranopterin monophosphate + Diphosphate  (cytosol)
   Genes: WP_007504460.1 and WP_007506265.1

58. Molybdopterin synthase
   Cyclic pyranopterin monophosphate + Cu2+ + 2 MoaD Protein with thiocarboxylate → 5 H+ + 2 MoaD Protein with carboxylate + Molybdopterin  (cytosol)
   Genes: WP_007506260.1 and WP_007506261.1

59. Molybdopterin synthase sulfurylase
   ATP + H+ + MoaD Protein with carboxylate → MoaD Protein with bound AMP + Diphosphate  (cytosol)

60. MoaD sulfuration (nadh, assumed)
   IscS with bound sulfur + MoaD Protein with bound AMP + NADH → AMP + IscS sulfur acceptor protein + MoaD Protein with thiocarboxylate + NAD+  (cytosol)
   Genes: WP_007503604.1 and WP_007506260.1

61. ISC Cysteine desulfuration
   L-Cysteine + IscS sulfur acceptor protein → L-Alanine + IscS with bound sulfur  (cytosol)
   Genes: WP_007503604.1 or WP_083813841.1

62. Molybdopterin adenylyltransferase, EC 2.7.7.75
   ATP + H+ + Molybdopterin → Adenylated molybdopterin + Diphosphate  (cytosol)
   Genes: WP_007504462.1

63. Bis-molybdenum cofactor synthase
   Molybdenum cofactor + Adenylated molybdopterin → AMP + Bis-molybdenum cofactor + Cu2+  (cytosol)
   Genes: WP_007506262.1 or WP_007506268.1 or WP_007506269.1

64. Bis-molybdopterin guanine dinucleotide synthase (single GDP)
   Bis-molybdenum cofactor + GTP + H+ → Bis-molybdopterin mono-guanine dinucleotide + Diphosphate  (cytosol)
   Genes: WP_007504843.1 or WP_007504954.1

65. Bis-molybdopterin guanine dinucleotide synthase
   Bis-molybdopterin mono-guanine dinucleotide + GTP + H+ → Bis-molybdopterin guanine dinucleotide + Diphosphate  (cytosol)
   Genes: WP_007504843.1 or WP_007504954.1

66. Molybdenum cofactor synthase
   2 H+ + Molybdate + Adenylated molybdopterin → AMP + Cu2+ + H2O + Molybdenum cofactor  (cytosol)
   Genes: WP_007506262.1 or WP_007506268.1 or WP_007506269.1

67. 3,4-Dihydroxy-2-butanone-4-phosphate synthase, EC 4.1.99.12
   D-Ribulose 5-phosphate → 3,4-dihydroxy-2-butanone 4-phosphate + Formate + H+  (cytosol)
   Genes: WP_007504129.1

68. Riboflavin synthase, EC 2.5.1.78
   4-(1-D-Ribitylamino)-5-aminouracil + 3,4-dihydroxy-2-butanone 4-phosphate → 6,7-Dimethyl-8-(1-D-ribityl)lumazine + 2 H2O + Phosphate  (cytosol)
   Genes: WP_007504130.1 or (WP_007504128.1 and WP_007504130.1)

69. Riboflavin synthase, EC 2.5.1.9
   2 6,7-Dimethyl-8-(1-D-ribityl)lumazine → 4-(1-D-Ribitylamino)-5-aminouracil + Riboflavin  (cytosol)
   Genes: WP_007504130.1 or (WP_007504128.1 and WP_007504130.1)

70. Riboflavin kinase, EC 2.7.1.26
   ATP + Riboflavin → ADP + FMN + H+  (cytosol)
   Genes: WP_007505987.1

71. FMN adenylyltransferase, EC 2.7.7.2
   ATP + FMN + H+ → FAD + Diphosphate  (cytosol)
   Genes: WP_007505987.1

72. FMN reductase, EC 1.5.1.42
   FMN + H+ + NADH → Reduced FMN + NAD+  (cytosol)
   Genes: WP_007504681.1

73. Erythrose 4-phosphate dehydrogenase, EC 1.2.1.72
   D-Erythrose 4-phosphate + H2O + NAD+ ⇌ 4-Phospho-D-erythronate + 2 H+ + NADH  (cytosol)

74. Erythronate 4-phosphate (4per) dehydrogenase, EC 1.1.1.290
   4-Phospho-D-erythronate + NAD+ ⇌ H+ + NADH + 2-Oxo-3-hydroxy-4-phosphobutanoate  (cytosol)

75. Glutathione oxidoreductase, EC 1.8.1.7
   Oxidized glutathione + H+ + NADPH ⇌ 2 Reduced glutathione + NADP+  (cytosol)

76. GTP cyclohydrolase I, EC 3.5.4.16
   GTP + H2O → 2-Amino-4-hydroxy-6-(erythro-1,2,3-trihydroxypropyl)dihydropteridine triphosphate + Formate + H+  (cytosol)
   Genes: WP_007502754.1 or WP_007504648.1

77. Dihydroneopterin triphosphate pyrophosphatase, EC 3.6.1.67
   2-Amino-4-hydroxy-6-(erythro-1,2,3-trihydroxypropyl)dihydropteridine triphosphate + H2O → Dihydroneopterin monophosphate + H+ + Diphosphate  (cytosol)
   Genes: WP_007503140.1 or WP_007504969.1 or WP_007505279.1 or WP_083813787.1

78. Dihydroneopterin monophosphate dephosphorylase, EC 3.6.1.-
   Dihydroneopterin monophosphate + H2O → Dihydroneopterin + Phosphate  (cytosol)
   Genes: WP_007505279.1 or WP_083813787.1

79. GTP cyclohydrolase II (25drapp), EC 3.5.4.25
   GTP + 3 H2O → 2,5-Diamino-6-(ribosylamino)-4-(3H)-pyrimidinone 5'-phosphate + Formate + 2 H+ + Diphosphate  (cytosol)

80. Diaminohydroxyphosphoribosylaminopryrimidine deaminase (25drapp), EC 3.5.4.26
   2,5-Diamino-6-(ribosylamino)-4-(3H)-pyrimidinone 5'-phosphate + H+ + H2O → 5-Amino-6-(5'-phosphoribosylamino)uracil + Ammonium  (cytosol)
   Genes: WP_083813857.1

81. 5-amino-6-(5-phosphoribosylamino)uracil reductase, EC 1.1.1.193
   5-Amino-6-(5'-phosphoribosylamino)uracil + H+ + NADPH → 5-Amino-6-(5'-phosphoribitylamino)uracil + NADP+  (cytosol)
   Genes: WP_083813857.1

82. Pyrimidine phosphatase, EC 3.1.3.-
   5-Amino-6-(5'-phosphoribitylamino)uracil + H2O → 4-(1-D-Ribitylamino)-5-aminouracil + Phosphate  (cytosol)

83. GTP diphosphokinase, EC 2.7.6.5
   ATP + GTP → AMP + Guanosine 3'-diphosphate 5'-triphosphate + H+  (cytosol)
   Genes: WP_007503452.1 or WP_007506369.1

84. Guanosine 3'-diphosphate 5'-triphosphate 3'-diphosphatase, EC 3.1.7.2
   Guanosine 3'-diphosphate 5'-triphosphate + H2O → GTP + Diphosphate  (cytosol)

85. Hydroxyethylthiazole kinase, EC 2.7.1.50
   4-Methyl-5-(2-hydroxyethyl)-thiazole + ATP → 4-Methyl-5-(2-phosphoethyl)-thiazole + ADP + H+  (cytosol)
   Genes: WP_042686106.1

86. Hydroxymethylpyrimidine kinase (ATP), EC 2.7.1.49
   4-Amino-5-hydroxymethyl-2-methylpyrimidine + ATP → 4-Amino-2-methyl-5-phosphomethylpyrimidine + ADP + H+  (cytosol)
   Genes: WP_007505469.1 or WP_042686125.1

87. Phosphomethylpyrimidine kinase, EC 2.7.4.7
   4-Amino-2-methyl-5-phosphomethylpyrimidine + ATP → 2-Methyl-4-amino-5-hydroxymethylpyrimidine diphosphate + ADP  (cytosol)
   Genes: WP_007505469.1 or WP_042686125.1

88. 2-Methyl-4-amino-5-hydroxymethylpyrimidine diphosphatase
   2-Methyl-4-amino-5-hydroxymethylpyrimidine diphosphate + H2O → 4-Amino-2-methyl-5-phosphomethylpyrimidine + H+ + Phosphate  (cytosol)
   Genes: WP_007505110.1

89. Isochorismate synthase, EC 5.4.4.2
   Chorismate ⇌ Isochorismate  (cytosol)
   Genes: WP_007503034.1

90. 3-methyl-2-oxobutanoate hydroxymethyltransferase, EC 2.1.2.11
   3-Methyl-2-oxobutanoate + H2O + 5,10-Methylenetetrahydrofolate → 2-Dehydropantoate + 5,6,7,8-Tetrahydrofolate  (cytosol)
   Genes: WP_007505589.1

91. 2-dehydropantoate 2-reductase, EC 1.1.1.169
   2-Dehydropantoate + H+ + NADPH → NADP+ + (R)-Pantoate  (cytosol)
   Genes: WP_007502145.1 or WP_007504024.1 or WP_007505740.1 or WP_042685715.1

92. NAD diphosphatase, EC 3.6.1.9
   H2O + NAD+ → AMP + 2 H+ + NMN  (cytosol)
   Genes: WP_007502889.1

93. Nicotinamide-nucleotide adenylyltransferase, EC 2.7.7.18
   ATP + H+ + NMN → NAD+ + Diphosphate  (cytosol)
   Genes: WP_083813903.1

94. NAD kinase, EC 2.7.1.23
   ATP + NAD+ → ADP + H+ + NADP+  (cytosol)
   Genes: WP_007503451.1

95. NAD synthase (nh3), EC 6.3.1.5
   ATP + Deamino-NAD+ + Ammonium → AMP + H+ + NAD+ + Diphosphate  (cytosol)
   Genes: WP_042686251.1

96. Nicotinamidase, EC 3.5.1.19
   H2O + Nicotinamide → Nicotinate + Ammonium  (cytosol)
   Genes: WP_007506077.1

97. Phosphopantothenoylcysteine decarboxylase, EC 4.1.1.36
   N-((R)-4-Phosphopantothenoyl)-L-cysteine + H+ → CO2 + Pantetheine 4'-phosphate  (cytosol)
   Genes: WP_007505063.1

98. Pantetheine-phosphate adenylyltransferase, EC 2.7.7.3
   ATP + H+ + Pantetheine 4'-phosphate → Dephospho-CoA + Diphosphate  (cytosol)
   Genes: WP_007504146.1

99. Dephospho-CoA kinase, EC 2.7.1.24
   ATP + Dephospho-CoA → ADP + CoA + H+  (cytosol)
   Genes: WP_042685773.1

100. Ribosylnicotinamide kinase, EC 2.7.1.22
   ATP + N Ribosylnicotinamide C11H15N2O5 → ADP + H+ + NMN  (cytosol)
   Genes: WP_007505401.1

101. O-succinylbenzoate-CoA synthase, EC 4.2.1.113
   2-Succinyl-6-hydroxy-2,4-cyclohexadiene-1-carboxylate → H2O + O-Succinylbenzoate  (cytosol)
   Genes: WP_042684162.1

102. O-succinylbenzoate-CoA ligase, EC 6.2.1.26
   ATP + CoA + O-Succinylbenzoate → AMP + Diphosphate + O-Succinylbenzoyl-CoA  (cytosol)
   Genes: WP_042684185.1

103. Naphthoate synthase, EC 4.1.3.36
   O-Succinylbenzoyl-CoA → CoA + 1,4-Dihydroxy-2-naphthoate  (cytosol)
   Genes: WP_007503031.1

104. Iron-sulfur cluster damage (peroxide, spontaneous)
   2 [4Fe-4S] iron-sulfur cluster + 2 H+ + Hydrogen peroxide → 2 [3Fe-4S] damaged iron-sulfur cluster + 2 Fe3+ + 2 H2O  (cytosol)
   Genes: none (spontaneous)

105. Iron-sulfur cluster repair
   [3Fe-4S] damaged iron-sulfur cluster + Fe2+ → [4Fe-4S] iron-sulfur cluster  (cytosol)
   Genes: WP_007503940.1

Genes: WP_007505110.1, WP_007504869.1, WP_083813790.1, WP_007502181.1, WP_083813791.1, WP_007505449.1, WP_042686049.1, WP_083813857.1, WP_007505587.1, WP_007503616.1, WP_007506262.1, WP_007506268.1, WP_007506269.1, WP_007504843.1, WP_007504954.1, WP_007506039.1, WP_007504460.1, WP_007506265.1, WP_007505534.1, WP_007505948.1, WP_007504129.1, WP_007506306.1, WP_007503377.1, WP_007503734.1, WP_007505279.1, WP_083813787.1, WP_007503140.1, WP_007504969.1, WP_042685773.1, WP_007502145.1, WP_007504024.1, WP_007505740.1, WP_042685715.1, WP_007503186.1, WP_007506484.1, WP_007503940.1, WP_007505987.1, WP_007504681.1, WP_007502559.1, WP_007505670.1, WP_007506298.1, WP_007506291.1, WP_007502775.1, WP_007502754.1, WP_007504648.1, WP_007503452.1, WP_007506369.1, WP_042686106.1, WP_007506293.1, WP_007505469.1, WP_042686125.1, WP_007504408.1, WP_007503034.1, WP_007503604.1, WP_083813841.1, WP_007505570.1, WP_007502773.1, WP_007502771.1, WP_007506260.1, WP_007505589.1, WP_007504462.1, WP_007506261.1, WP_007502889.1, WP_007503451.1, WP_042686251.1, WP_083813903.1, WP_007506077.1, WP_007503617.1, WP_007503031.1, WP_007505588.1, WP_007502684.1, WP_007504582.1, WP_007505693.1, WP_007506068.1, WP_007506296.1, WP_007505063.1, WP_007506165.1, WP_007506485.1, WP_007504146.1, WP_007503619.1, WP_007504130.1, WP_007504128.1, WP_007505401.1, WP_007504788.1, WP_007506456.1, WP_042684185.1, WP_042684162.1, WP_007506221.1, WP_007506223.1, WP_007506258.1, WP_042684923.1, WP_083813869.1, WP_007506225.1, WP_007506483.1

Subsystem: Cofactor and Prosthetic Group Biosynthesis